Folate biosynthesis in Cetobacterium somerae CS2105-BJ

Genome GCF_022430525.1 (Fusobacteriota); 8 of 9 orthologous groups present.

- FolE, GTP cyclohydrolase I (COG0302; EC 3.5.4.16): MKD34_RS07020 (WP_240218851.1, 184 aa)
- NIF3, GTP cyclohydrolase II (COG0327; EC 3.5.4.16): MKD34_RS05285 (WP_240218577.1, 262 aa)
- PhoA, Alkaline phosphatase (COG1785; EC 3.1.3.1): MKD34_RS04720 (WP_240218424.1, 549 aa)
- FolB, Dihydroneopterin aldolase (COG1539; EC 4.1.2.25): MKD34_RS07025 (WP_240218852.1, 273 aa)
- FolK, 7,8-dihydro-6-hydroxymethylpterin-pyrophosphokinase (COG0801; EC 2.7.6.3): MKD34_RS07025 (WP_240218852.1, 273 aa)
- FolP, Dihydropteroate synthase (COG0294; EC 2.5.1.15): MKD34_RS07030 (WP_240218853.1, 275 aa)
- FolC, Folylpolyglutamate synthase/Dihydrofolate synthase (COG0285; EC 6.3.2.12;EC 6.3.2.17): MKD34_RS06815 (WP_240218831.1, 411 aa)
- FolA, Dihydrofolate reductase (COG0262; EC 1.5.1.3): MKD34_RS03320 (WP_240219710.1, 162 aa)
Not found in this genome: FolE2 (COG1469)
